MapMan bin: Lipid metabolism > lipid degradation > fatty acid degradation > core beta-oxidation > 3-ketoacyl-CoA thiolase (KAT)
Species: Oropetium thomaeum
Database: MapMan bin assignment (PLAZA 5.0)
Identifier: 5.7.3.2.3
Parent bin: Lipid metabolism > lipid degradation > fatty acid degradation > core beta-oxidation

Genes assigned to this bin (2):
- Ot_Chr1_g04655
- Ot_Chr1_gn30647
